A KEGG organism pathway
Organism: Malacoplasma penetrans (Prokaryotes > Bacteria > Mycoplasmatota > Malacoplasma)
Derived from the reference map by orthology, which does not show that the pathway is active here.

Reaction sequence 1 (genes listed for only part of it):
1) CO2 + D-Ribulose 1,5-bisphosphate => 3-Phospho-D-glycerate. Reaction R00024. No gene is listed for this step.
2) 3-Phospho-D-glycerate => 3-Phospho-D-glyceroyl phosphate. ATP + 3-Phospho-D-glycerate <=> ADP + 3-Phospho-D-glyceroyl phosphate (R01512, EC 2.7.2.3). Catalysed by phosphoglycerate kinase: MYPE8160.
3) 3-Phospho-D-glyceroyl phosphate => D-Glyceraldehyde 3-phosphate. D-Glyceraldehyde 3-phosphate + Orthophosphate + NAD+ <=> 3-Phospho-D-glyceroyl phosphate + NADH + H+ (R01061, EC 1.2.1.12). Catalysed by glyceraldehyde 3-phosphate dehydrogenase (phosphorylating): MYPE8170.
4) D-Glyceraldehyde 3-phosphate <=> Glycerone phosphate (R01015, EC 5.3.1.1). Catalysed by triosephosphate isomerase (TIM): MYPE3730, MYPE210.
5) D-Glyceraldehyde 3-phosphate + Glycerone phosphate => D-Fructose 1,6-bisphosphate. D-Fructose 1,6-bisphosphate <=> Glycerone phosphate + D-Glyceraldehyde 3-phosphate (R01068, EC 4.1.2.13). Catalysed by fructose-bisphosphate aldolase, class II: MYPE10340.
6) D-Fructose 1,6-bisphosphate => D-Fructose 6-phosphate. Reaction R00762. No gene is listed for this step.
7) D-Fructose 6-phosphate + D-Glyceraldehyde 3-phosphate <=> D-Erythrose 4-phosphate + D-Xylulose 5-phosphate (R01067, EC 2.2.1.1). Catalysed by transketolase: MYPE770, MYPE4510.
8) D-Erythrose 4-phosphate + Glycerone phosphate => Sedoheptulose 1,7-bisphosphate. Sedoheptulose 1,7-bisphosphate <=> Glycerone phosphate + D-Erythrose 4-phosphate (R01829, EC 4.1.2.13). Catalysed by fructose-bisphosphate aldolase, class II: MYPE10340.
9) From the product of step 7: D-Erythrose 4-phosphate + D-Fructose 6-phosphate => Sedoheptulose 7-phosphate + D-Glyceraldehyde 3-phosphate. Reaction R08575. No gene is listed for this step.
10) From the product of step 8: Sedoheptulose 1,7-bisphosphate => Sedoheptulose 7-phosphate. Reaction R01845. No gene is listed for this step.
11) Sedoheptulose 7-phosphate + D-Glyceraldehyde 3-phosphate <=> D-Ribose 5-phosphate + D-Xylulose 5-phosphate (R01641, EC 2.2.1.1). Catalysed by transketolase: MYPE770, MYPE4510.
12) D-Ribose 5-phosphate <=> D-Ribulose 5-phosphate (R01056, EC 5.3.1.6). Catalysed by ribose 5-phosphate isomerase B: MYPE680.
13) From the product of step 11: D-Xylulose 5-phosphate => D-Ribulose 5-phosphate. D-Ribulose 5-phosphate <=> D-Xylulose 5-phosphate (R01529, EC 5.1.3.1). Catalysed by ribulose-phosphate 3-epimerase: MYPE3050, MYPE4460.
14) D-Ribulose 5-phosphate => D-Ribulose 1,5-bisphosphate. Reaction R01523. No gene is listed for this step.

Further reactions:
- Phosphoenolpyruvate => Oxaloacetate. Orthophosphate + Oxaloacetate <=> H2O + Phosphoenolpyruvate + CO2 (R00345, EC 4.1.1.31). Catalysed by phosphoenolpyruvate carboxylase: MYPE9390.

This pathway is Carbon fixation in photosynthetic organisms - Malacoplasma penetrans.
KEGG pathway mpe00710
Class: Metabolism > Energy metabolism
